Organism: Ptilorrhoa leucosticta. Proteins placed by automatic annotation (unreviewed entries).

Other members. Genes: Th_0 (PTILEU_R04896, A0A7K8M5M3)

Pathway: dopamine biosynthesis (catecholamine biosynthesis) in Ptilorrhoa leucosticta.
